Interleukin receptor SHC signaling

Organism: Bos taurus
Source: Reactome R-BTA-912526

Inferred computationally, by protein orthology, from the curated human pathway; names of forms and residue numbers follow that pathway's proteins.

Evidence (PubMed): 8294403, 8947042, 8084588, 10982827

Parent pathway: Interleukin-2 family signaling; Interleukin-3, Interleukin-5 and GM-CSF signaling

Steps, following the curated links (steps without a link are placed after those that make their inputs):

Step 1. Phosphorylated SHC1 recruits GRB2:GAB2
Inputs: Interleukin receptor complexes with activated SHC1 [plasma membrane] + 4 GRB2:GAB2 [cytosol]
Outputs: Interleukin receptor compexes with activated Shc:GRB2:GAB2 [plasma membrane]
Where:
  Interleukin receptor complexes with activated SHC1 = any of IL2:IL2R trimer p-(Y338,392,510)-beta subunit:p-JAK1:JAK3:p-SHC, High affinity binding complex dimers of cytokine receptors using Bc, inactive JAK2, p-(Y593,628)-Bc:p(427,349,350)-SHC1
  IL2:IL2R trimer p-(Y338,392,510)-beta subunit:p-JAK1:JAK3:p-SHC = complex of IL2:IL2R trimer p-(Y338,392,510) beta subunit:p-JAK1:JAK3, phospho-SHC1(1-583) {O4'-phospho-L-tyrosine}
  IL2:IL2R trimer p-(Y338,392,510) beta subunit:p-JAK1:JAK3 = complex of p-Y364,Y418,Y536-IL2RB homologue A0A3Q1LQZ1, p-Y-JAK1, IL2RA, IL2RG:JAK3, IL2
  p-Y364,Y418,Y536-IL2RB homologue A0A3Q1LQZ1: with O4'-phospho-L-tyrosine at 364, O4'-phospho-L-tyrosine at 418, O4'-phospho-L-tyrosine at 536
  p-Y-JAK1: with O4'-phospho-L-tyrosine
  IL2RG:JAK3 = complex of IL2RG, JAK3
  High affinity binding complex dimers of cytokine receptors using Bc, inactive JAK2, p-(Y593,628)-Bc:p(427,349,350)-SHC1 = any of IL3:IL3R active complex, inactive JAK2, phosphorylated Bc:p(Y427,349,350)-SHC1, High affinity GM-CSF receptor complex dimer, inactive JAK2, phosphorylated Bc:p(Y427,349,350)-SHC1, High affinity IL-5 receptor complex dimer, inactive JAK2, phosphorylated Bc:p(Y427,349,350)-SHC1
  IL3:IL3R active complex, inactive JAK2, phosphorylated Bc:p(Y427,349,350)-SHC1 = complex of phospho-SHC1(1-583) {O4'-phospho-L-tyrosine at 427, O4'-phospho-L-tyrosine at 349, O4'-phospho-L-tyrosine at 350}, IL3:IL3R active complex, JAK2:p-Y593,Y629-IL3RB
  IL3:IL3R active complex, JAK2:p-Y593,Y629-IL3RB = complex of 2 IL3:IL3RA:p-Y593,Y628-IL3RB:JAK2
  IL3:IL3RA:p-Y593,Y628-IL3RB:JAK2 = complex of IL3:IL3RA, pY593,Y628-IL3RB:JAK2
  IL3:IL3RA = complex of IL3RA, IL3
  pY593,Y628-IL3RB:JAK2 = complex of JAK2, phospho-CSF2RB {O4'-phospho-L-tyrosine at 593, O4'-phospho-L-tyrosine at 628}
  High affinity GM-CSF receptor complex dimer, inactive JAK2, phosphorylated Bc:p(Y427,349,350)-SHC1 = complex of High affinity GM-CSF receptor complex dimer, inactive JAK2, p(Y593, 628)- Bc, phospho-SHC1(1-583) {O4'-phospho-L-tyrosine at 427, O4'-phospho-L-tyrosine at 349, O4'-phospho-L-tyrosine at 350}
  High affinity GM-CSF receptor complex dimer, inactive JAK2, p(Y593, 628)- Bc = complex of 2 GM-CSF:GM-CSF receptor alpha subunit:p(Y593, 628)-Bc:JAK2
  GM-CSF:GM-CSF receptor alpha subunit:p(Y593, 628)-Bc:JAK2 = complex of GM-CSF:GM-CSF receptor alpha subunit, pY593,Y628-IL3RB:JAK2
  GM-CSF:GM-CSF receptor alpha subunit = complex of CSF2, A0A3Q1MB14
  High affinity IL-5 receptor complex dimer, inactive JAK2, phosphorylated Bc:p(Y427,349,350)-SHC1 = complex of phospho-SHC1(1-583) {O4'-phospho-L-tyrosine at 427, O4'-phospho-L-tyrosine at 349, O4'-phospho-L-tyrosine at 350}, High affinity IL-5 receptor complex dimer, inactive JAK2, p(Y593, 628)-Bc
  High affinity IL-5 receptor complex dimer, inactive JAK2, p(Y593, 628)-Bc = complex of 2 IL5 homodimer:IL5RA:p(Y593, 628)-Bc:JAK2
  IL5 homodimer:IL5RA:p(Y593, 628)-Bc:JAK2 = complex of IL5 homodimer:IL5RA, pY593,Y628-IL3RB:JAK2
  IL5 homodimer:IL5RA = complex of IL5RA, IL5 homodimer
  IL5 homodimer = complex of 2 IL5
  GRB2:GAB2 = complex of GRB2-1, GAB2
  Interleukin receptor compexes with activated Shc:GRB2:GAB2 = any of IL2:IL2R trimer p(Y338,392,510) beta subunit:p-SHC:GRB2:GAB2, High affinity binding complex dimers of cytokine receptors using Bc, inactive JAK2, p(Y593,628)- Bc:p(427,349,350)-SHC1:GRB2:GAB2
  IL2:IL2R trimer p(Y338,392,510) beta subunit:p-SHC:GRB2:GAB2 = complex of IL2:IL2R trimer p-(Y338,392,510)-beta subunit:p-JAK1:JAK3:p-SHC, GRB2:GAB2
  High affinity binding complex dimers of cytokine receptors using Bc, inactive JAK2, p(Y593,628)- Bc:p(427,349,350)-SHC1:GRB2:GAB2 = any of IL3:IL3R active complex, phosphorylated Bc:p(Y427,349,350)-SHC1:GRB2:GAB2, High affinity GM-CSF receptor complex dimer, inactive JAK2, phosphorylated Bc:p(Y427,349,350)-SHC1:GRB2:GAB2, High affinity IL-5 receptor complex dimer, inactive JAK2, phosphorylated Bc:p(Y427,349,350)-SHC1:GRB2:GAB2
  IL3:IL3R active complex, phosphorylated Bc:p(Y427,349,350)-SHC1:GRB2:GAB2 = complex of IL3:IL3R active complex, phosphorylated Bc:p(Y427,349,350)-SHC1, GRB2:GAB2
  IL3:IL3R active complex, phosphorylated Bc:p(Y427,349,350)-SHC1 = complex of phospho-SHC1(1-583) {O4'-phospho-L-tyrosine at 427, O4'-phospho-L-tyrosine at 349, O4'-phospho-L-tyrosine at 350}, IL3:IL3R active complex, phosphorylated Bc
  IL3:IL3R active complex, phosphorylated Bc = any of IL3:IL3R active complex, activated JAK2, phosphorylated Bc, IL3:IL3R active complex, JAK2:p-Y593,Y629-IL3RB
  IL3:IL3R active complex, activated JAK2, phosphorylated Bc = complex of 2 IL3RA:IL3:p(Y593)-IL3RB:Activated JAK2
  IL3RA:IL3:p(Y593)-IL3RB:Activated JAK2 = complex of IL3:IL3RA, p(Y593)-IL3RB:Activated JAK2
  p(Y593)-IL3RB:Activated JAK2 = complex of phospho-CSF2RB {O4'-phospho-L-tyrosine at 593, O4'-phospho-L-tyrosine at 628}, p-Y1007-JAK2
  p-Y1007-JAK2: with O4'-phospho-L-tyrosine at 1007
  High affinity GM-CSF receptor complex dimer, inactive JAK2, phosphorylated Bc:p(Y427,349,350)-SHC1:GRB2:GAB2 = complex of High affinity GM-CSF receptor complex dimer, inactive JAK2, phosphorylated Bc:p(Y427,349,350)-SHC1, GRB2:GAB2
  High affinity IL-5 receptor complex dimer, inactive JAK2, phosphorylated Bc:p(Y427,349,350)-SHC1:GRB2:GAB2 = complex of High affinity IL-5 receptor complex dimer, inactive JAK2, phosphorylated Bc:p(Y427,349,350)-SHC1, GRB2:GAB2
Evidence (PubMed): 9885561, 19523899, 12464621, 8084588, 10982827
Follows, from another pathway: CBL binds to GRB2 (in EGFR downregulation); SHC1 bound to IL2 receptor is phosphorylated (in Interleukin-2 signaling)
Followed by: step 2

Step 2. SHC1 mediates cytokine-induced phosphorylation of GAB2
Inputs: Interleukin receptor compexes with activated Shc:GRB2:GAB2 [plasma membrane] + 4 ATP [cytosol]
Outputs: 4 ADP [cytosol] + Interleukin receptor complexes with activated Shc:GRB2:p-GAB2 [plasma membrane]
Where:
  Interleukin receptor complexes with activated Shc:GRB2:p-GAB2 = any of IL2:IL2R trimer p(Y338,392,510) beta subunit:p-SHC:GRB2:p(Y)-GAB2, High affinity binding complex dimers of cytokine receptors using Bc, inactive JAK2, p(Y593,628)- Bc:p(427,349,350)-SHC1:GRB2:p(Y)-GAB2
  IL2:IL2R trimer p(Y338,392,510) beta subunit:p-SHC:GRB2:p(Y)-GAB2 = complex of IL2:IL2R trimer p-(Y338,392,510)-beta subunit:p-JAK1:JAK3:p-SHC, GRB2:p-Y-GAB2
  GRB2:p-Y-GAB2 = complex of GRB2-1, p-Y-GAB2
  p-Y-GAB2: with O4'-phospho-L-tyrosine
  High affinity binding complex dimers of cytokine receptors using Bc, inactive JAK2, p(Y593,628)- Bc:p(427,349,350)-SHC1:GRB2:p(Y)-GAB2 = any of IL3:IL3R active complex, phosphorylated Bc:p(Y427,349,350)-SHC1:GRB2:p(Y)-GAB2, High affinity GM-CSF receptor complex dimer, inactive JAK2, phosphorylated Bc:p(Y427,349,350)-SHC1:GRB2:p(Y)-GAB2, High affinity IL-5 receptor complex dimer, inactive JAK2, phosphorylated Bc:p(Y427,349,350)-SHC1:GRB2:p(Y)-GAB2
  IL3:IL3R active complex, phosphorylated Bc:p(Y427,349,350)-SHC1:GRB2:p(Y)-GAB2 = complex of IL3:IL3R active complex, phosphorylated Bc:p(Y427,349,350)-SHC1, GRB2:p-Y-GAB2
  High affinity GM-CSF receptor complex dimer, inactive JAK2, phosphorylated Bc:p(Y427,349,350)-SHC1:GRB2:p(Y)-GAB2 = complex of High affinity GM-CSF receptor complex dimer, inactive JAK2, phosphorylated Bc:p(Y427,349,350)-SHC1, GRB2:p-Y-GAB2
  High affinity IL-5 receptor complex dimer, inactive JAK2, phosphorylated Bc:p(Y427,349,350)-SHC1:GRB2:p(Y)-GAB2 = complex of High affinity IL-5 receptor complex dimer, inactive JAK2, phosphorylated Bc:p(Y427,349,350)-SHC1, GRB2:p-Y-GAB2
Evidence (PubMed): 9885561, 11340297, 10982827
Followed by: step 3

Step 3. Gab2 binds the p85 subunit of Class 1A PI3 kinases
Inputs: Interleukin receptor complexes with activated Shc:GRB2:p-GAB2 [plasma membrane] + 4 p85-containing Class 1A PI3Ks [cytosol]
Outputs: Interleukin receptor complexes with activated Shc:GRB2:p-GAB2:p85-containing Class 1 PI3Ks [plasma membrane]
Where:
  p85-containing Class 1A PI3Ks = any of PI3K alpha, PI3K beta, PI3K delta
  PI3K alpha = complex of PIK3CA, PI3K-regulatory subunits
  PI3K-regulatory subunits = any of PIK3R1, PIK3R2, PIK3R3
  PI3K beta = complex of PIK3CB, PI3K-regulatory subunits
  PI3K delta = complex of PIK3CD, PI3K-regulatory subunits
  Interleukin receptor complexes with activated Shc:GRB2:p-GAB2:p85-containing Class 1 PI3Ks = any of IL2:IL2R trimer p(Y338) beta subunit:p-SHC:GRB2:GAB2:p85-containing Class 1A PI3Ks, High affinity binding complex dimers of cytokine receptors using Bc, inactive JAK2, p(Y593,628)- Bc:p(427,349,350)-SHC1:GRB2:p(Y)-GAB2:p85-containing Class 1A PI3Ks
  IL2:IL2R trimer p(Y338) beta subunit:p-SHC:GRB2:GAB2:p85-containing Class 1A PI3Ks = complex of IL2:IL2R trimer p(Y338,392,510) beta subunit:p-SHC:GRB2:p(Y)-GAB2, p85-containing Class 1A PI3Ks
  High affinity binding complex dimers of cytokine receptors using Bc, inactive JAK2, p(Y593,628)- Bc:p(427,349,350)-SHC1:GRB2:p(Y)-GAB2:p85-containing Class 1A PI3Ks = any of IL3:IL3R active complex, phosphorylated Bc:p(Y427,349,350)-SHC1:GRB2:p(Y)-GAB2:p85-containing Class 1A PI3Ks, High affinity GM-CSF receptor complex dimer, inactive JAK2, phosphorylated Bc:p(Y427,349,350)-SHC1:GRB2:p(Y)-GAB2:p85-containing Class 1A PI3Ks, High affinity IL-5 receptor complex dimer, inactive JAK2, phosphorylated Bc:p(Y427,349,350)-SHC1:GRB2:p(Y)-GAB2:p85-containing Class 1A PI3Ks
  IL3:IL3R active complex, phosphorylated Bc:p(Y427,349,350)-SHC1:GRB2:p(Y)-GAB2:p85-containing Class 1A PI3Ks = complex of IL3:IL3R active complex, phosphorylated Bc:p(Y427,349,350)-SHC1:GRB2:p(Y)-GAB2, p85-containing Class 1A PI3Ks
  High affinity GM-CSF receptor complex dimer, inactive JAK2, phosphorylated Bc:p(Y427,349,350)-SHC1:GRB2:p(Y)-GAB2:p85-containing Class 1A PI3Ks = complex of High affinity GM-CSF receptor complex dimer, inactive JAK2, phosphorylated Bc:p(Y427,349,350)-SHC1:GRB2:p(Y)-GAB2, p85-containing Class 1A PI3Ks
  High affinity IL-5 receptor complex dimer, inactive JAK2, phosphorylated Bc:p(Y427,349,350)-SHC1:GRB2:p(Y)-GAB2:p85-containing Class 1A PI3Ks = complex of High affinity IL-5 receptor complex dimer, inactive JAK2, phosphorylated Bc:p(Y427,349,350)-SHC1:GRB2:p(Y)-GAB2, p85-containing Class 1A PI3Ks
Evidence (PubMed): 9885561, 9774657, 10982827, 10455108

Step 4. Phosphorylated SHC1 recruits SHIP
Inputs: Interleukin receptor complexes with activated SHC1 [plasma membrane] + 4 SHIP1,2 [cytosol]
Outputs: Interleukin receptor complexes with activated SHC1:SHIP1,2 [plasma membrane]
Where:
  SHIP1,2 = any of A0A3Q1LJT8, INPPL1
  Interleukin receptor complexes with activated SHC1:SHIP1,2 = complex of Interleukin receptor complexes with activated SHC1, 4 SHIP1,2
Evidence (PubMed): 9108392, 9058724, 10207047, 10570274, 9083021, 9099679, 10194451, 9852043, 7898932
Follows, from another pathway: SHC1 bound to IL2 receptor is phosphorylated (in Interleukin-2 signaling)
Followed by: step 5

Step 5. The SHC1:SHIP1 complex is stabilized by GRB2
Inputs: Interleukin receptor complexes with activated SHC1:SHIP1 [plasma membrane] + 4 GRB2-1 [cytosol]
Outputs: Interleukin receptor complexes with activated SHC1:SHIP:GRB2 [plasma membrane]
Where:
  Interleukin receptor complexes with activated SHC1:SHIP1 = complex of 4 PTPN6, Interleukin receptor complexes with activated SHC1
  Interleukin receptor complexes with activated SHC1:SHIP:GRB2 = complex of Interleukin receptor complexes with activated SHC1:SHIP1, 4 GRB2-1
Evidence (PubMed): 9108392, 10207047, 10194451, 7898932

Step 6. Phosphorylated SHC recruits GRB2:SOS1
Inputs: Interleukin receptor complexes with activated SHC1 [plasma membrane] + 4 GRB2-1:SOS1 [cytosol]
Outputs: Interleukin receptor complexes with activated SHC1:GRB2:SOS1 [plasma membrane]
Where:
  GRB2-1:SOS1 = complex of SOS1, GRB2-1
  Interleukin receptor complexes with activated SHC1:GRB2:SOS1 = complex of Interleukin receptor complexes with activated SHC1, 4 GRB2-1:SOS1
Evidence (PubMed): 8294403, 8119884, 1465135
Follows, from another pathway: GRB2-1 binds SOS1 (in GRB2 events in EGFR signaling); SHC1 bound to IL2 receptor is phosphorylated (in Interleukin-2 signaling)
Leads on, in another pathway, to: RAS GEFs promote RAS nucleotide exchange (in RAF/MAP kinase cascade)

Participating genes (27): A0A3Q1LJT8, A0A3Q1LQZ1, A0A3Q1MB14, CSF2, CSF2RB, GAB2, GRB2, IL2, IL2RA, IL2RG, IL3, IL3RA, IL5, IL5RA, INPPL1, JAK1, JAK2, JAK3, PIK3CA, PIK3CB, PIK3CD, PIK3R1, PIK3R2, PIK3R3, PTPN6, SHC1, SOS1